Organism: Psittacicella hinzii. Proteins placed by automatic annotation (unreviewed entries).

Member: 4-hydroxybenzoate polyprenyltransferase (EC 2.5.1.39). Genes: ubiA (CKF54_02760, A0A3A1Y8F6), ubiA (CKF58_07115, A0A3A1YCI7)
  all-trans-octaprenyl diphosphate + 4-hydroxybenzoate = 4-hydroxy-3-(all-trans-octaprenyl)benzoate + diphosphate [RHEA:27782]
Member: 2-methoxy-6-polyprenyl-1,4-benzoquinol methylase (EC 2.1.1.201); demethylmenaquinone methyltransferase (EC 2.1.1.163). Genes: ubiE (CKF54_03365, A0A3A1Y746), ubiE (CKF58_06255, A0A3A1YFS5)
  a 2-methoxy-6-(all-trans-polyprenyl)benzene-1,4-diol + S-adenosyl-L-methionine = a 5-methoxy-2-methyl-3-(all-trans-polyprenyl)benzene-1,4-diol + S-adenosyl-L-homocysteine + H(+) [RHEA:28286]
  a 2-demethylmenaquinol + S-adenosyl-L-methionine = a menaquinol + S-adenosyl-L-homocysteine + H(+) [RHEA:42640]
Member: 3-demethylubiquinol 3-O-methyltransferase (EC 2.1.1.64); 2-polyprenyl-6-hydroxyphenol methylase (EC 2.1.1.222). Genes: ubiG (CKF54_07320, A0A3A1XYR7), ubiG (CKF58_07250, A0A3A1YCP2)
  a 3-demethylubiquinol + S-adenosyl-L-methionine = a ubiquinol + S-adenosyl-L-homocysteine + H(+) [RHEA:44380]
  a 3-(all-trans-polyprenyl)benzene-1,2-diol + S-adenosyl-L-methionine = a 2-methoxy-6-(all-trans-polyprenyl)phenol + S-adenosyl-L-homocysteine + H(+) [RHEA:31411]
Other members. Genes: CKF54_06185 (A0A3A1Y2U3), CKF54_04820 (A0A3A1Y5A1), CKF58_07580 (A0A3A1Y9I1), CKF58_02705 (A0A3A1YT32)

Pathway: ubiquinone biosynthesis (cofactor biosynthesis) in Psittacicella hinzii.
